Organism: Ditibartonella apihabitans. Proteins placed by automatic annotation (unreviewed entries).

Member: anhydro-N-acetylmuramic acid kinase (EC 2.7.1.170). Genes: anmK (BBC0178_011080, A0A1U9MB94)
  1,6-anhydro-N-acetyl-beta-muramate + ATP + H2O = N-acetyl-D-muramate 6-phosphate + ADP + H(+) [RHEA:24952]

Pathway: 1,6-anhydro-N-acetylmuramate degradation (amino-sugar metabolism) in Ditibartonella apihabitans.
